Fatty acid degradation in Aspergillus oryzae
Subsystem of panAsp_v2 (panAsp-GEM), a genome-scale metabolic model of Aspergillus oryzae. It holds 8 reactions and 3 genes.

1. fatty acid,[reduced NADPH---hemoprotein reductase]:oxygen oxidoreductase (omega-hydroxylating) (OtherAsp_R01348), EC 1.14.14.177, 1.14.14.80
   free fatty acids + oxygen + [Reduced NADPH---hemoprotein reductase] → H2O + [Oxidized NADPH---hemoprotein reductase] + omega-Hydroxy fatty acid  (cytoplasm)
   Genes: cluster_1957 or cluster_3455
   Note: Added from OtherAsp via addRxnsAndMets()

2. butanoyl-CoA:electron-transfer flavoprotein 2,3-oxidoreductase (OtherAsp_R01175_Peroxisome), EC 1.3.3.6, 1.3.8.1, 1.3.8.7, 1.3.99.-
   FAD + butyryl-CoA ⇌ trans-but-2-enoyl-CoA + FADH2  (peroxisome)
   Genes: cluster_9478
   Note: Added from OtherAsp via addRxnsAndMets()

3. palmitoyl-CoA:electron-transfer flavoprotein 2,3-oxidoreductase (OtherAsp_R01279_Peroxisome), EC 1.3.3.6, 1.3.8.7, 1.3.8.8, 1.3.8.9
   FAD + palmitoyl-CoA ⇌ FADH2 + trans-hexadec-2-enoyl-CoA  (peroxisome)
   Genes: cluster_9478
   Note: Added from OtherAsp via addRxnsAndMets()

4. octanoyl-CoA:electron-transfer flavoprotein 2-oxidoreductase (OtherAsp_R03777_Peroxisome), EC 1.3.3.6, 1.3.8.7, 1.3.8.8, 1.3.99.-
   FAD + octanoyl-CoA ⇌ FADH2 + trans-oct-2-enoyl-CoA  (peroxisome)
   Genes: cluster_9478
   Note: Added from OtherAsp via addRxnsAndMets()

5. lauroyl-CoA:electron-transfer flavoprotein 2,3-oxidoreductase (OtherAsp_R03857_Peroxisome), EC 1.3.3.6, 1.3.8.7, 1.3.8.8, 1.3.99.-
   FAD + lauroyl-CoA ⇌ FADH2 + trans-dodec-2-enoyl-CoA  (peroxisome)
   Genes: cluster_9478
   Note: Added from OtherAsp via addRxnsAndMets()

6. tetradecanoyl-CoA:electron-transfer flavoprotein 2,3-oxidoreductase (OtherAsp_R03990_Peroxisome), EC 1.3.3.6, 1.3.8.7, 1.3.8.8, 1.3.8.9
   FAD + myristoyl-CoA ⇌ FADH2 + trans-tetradec-2-enoyl-CoA  (peroxisome)
   Genes: cluster_9478
   Note: Added from OtherAsp via addRxnsAndMets()

7. hexanoyl-CoA:electron-transfer flavoprotein 2,3-oxidoreductase (OtherAsp_R04751_Peroxisome), EC 1.3.3.6, 1.3.8.1, 1.3.8.5, 1.3.8.7
   FAD + hexanoyl-CoA ⇌ FADH2 + trans-hex-2-enoyl-CoA  (peroxisome)
   Genes: cluster_9478
   Note: Added from OtherAsp via addRxnsAndMets()

8. decanoyl-CoA:electron-transfer flavoprotein 2,3-oxidoreductase (OtherAsp_R04754_Peroxisome), EC 1.3.3.6, 1.3.8.7, 1.3.8.8, 1.3.99.-
   FAD + decanoyl-CoA ⇌ FADH2 + trans-dec-2-enoyl-CoA  (peroxisome)
   Genes: cluster_9478
   Note: Added from OtherAsp via addRxnsAndMets()

Genes: cluster_1957, cluster_3455, cluster_9478